One subsystem of EMBL GEMs Saccharopolyspora rectivirgula DSM 43747, a genome-scale metabolic model of Saccharopolyspora rectivirgula DSM 43747: 10 reactions and 14 genes.
The model file names no subsystems; reactions are grouped by the subsystem or pathway that their identifiers have in BiGG, VMH, KEGG or MetaCyc, so a group may be only a fragment of its pathway.

- D-Glucose 6-phosphate + NADP+ <-> 6-phospho-D-glucono-1,5-lactone + H+ + NADPH in the cytosol. Glucose 6-phosphate dehydrogenase (EC 1.1.1.49), encoded by WP_029721055.1.
- 6-phospho-D-glucono-1,5-lactone + H2O -> 6-Phospho-D-gluconate + H+ in the cytosol. 6-phosphogluconolactonase (EC 3.1.1.31), encoded by WP_029721053.1.
- 6-Phospho-D-gluconate -> 2-Dehydro-3-deoxy-D-gluconate 6-phosphate + H2O in the cytosol. 6-phosphogluconate dehydratase (EC 4.2.1.12), encoded by WP_051387608.1.
- 2-Dehydro-3-deoxy-D-gluconate 6-phosphate -> Glyceraldehyde 3-phosphate + Pyruvate in the cytosol. 2-dehydro-3-deoxy-phosphogluconate aldolase (EC 4.1.2.55), encoded by WP_029719608.1.
- Glyceraldehyde 3-phosphate + Sedoheptulose 7-phosphate <-> D-Erythrose 4-phosphate + D-Fructose 6-phosphate in the cytosol. Transaldolase (EC 2.2.1.2), encoded by WP_029721057.1.
- D-Erythrose 4-phosphate + D-Xylulose 5-phosphate <-> D-Fructose 6-phosphate + Glyceraldehyde 3-phosphate in the cytosol. Transketolase (EC 2.2.1.1), encoded by WP_029721058.1 or WP_029721256.1 or (WP_029721372.1 and WP_029721373.1).
- Alpha-D-Ribose 5-phosphate + D-Xylulose 5-phosphate <-> Glyceraldehyde 3-phosphate + Sedoheptulose 7-phosphate in the cytosol. Transketolase (EC 2.2.1.1), encoded by WP_029721058.1 or WP_029721256.1 or (WP_029721372.1 and WP_029721373.1).
- 6-Phospho-D-gluconate + NADP+ -> CO2 + NADPH + D-Ribulose 5-phosphate in the cytosol. Phosphogluconate dehydrogenase (EC 1.1.1.44), encoded by WP_029720224.1 or WP_029720504.1.
- D-Ribulose 5-phosphate <-> D-Xylulose 5-phosphate in the cytosol. Ribulose 5-phosphate 3-epimerase (EC 5.1.3.1), encoded by WP_037331711.1.
- Alpha-D-Ribose 5-phosphate <-> D-Ribulose 5-phosphate in the cytosol. Ribose-5-phosphate isomerase (EC 5.3.1.6), encoded by WP_029719960.1 or WP_029721450.1.

Genes: WP_029719608.1, WP_051387608.1, WP_029721055.1, WP_029720224.1, WP_029720504.1, WP_029721053.1, WP_037331711.1, WP_029719960.1, WP_029721450.1, WP_029721057.1, WP_029721058.1, WP_029721256.1, WP_029721372.1, WP_029721373.1

Subsystem: Pentose phosphate pathway